Folate biosynthesis in Lentibacillus persicus DSM 22530
Subsystem of EMBL GEMs Lentibacillus persicus DSM 22530, a genome-scale metabolic model of Lentibacillus persicus DSM 22530. It holds 3 reactions and 2 genes.
The model file names no subsystems; reactions are grouped by the subsystem or pathway that their identifiers have in BiGG, VMH, KEGG or MetaCyc, so a group may be only a fragment of its pathway.

1. Dihydroneopterin aldolase (DHNPA_1)
   Dihydroneopterin => Glycolaldehyde + 2 Amino 4 hydroxy 6 hydroxymethyl 7 8 dihydropteridine  (cytosol)
   Genes: WP_090083110.1

2. Dihydropteroate synthase (DHPS)
   4-Aminobenzoate + 2 Amino 4 hydroxy 6 hydroxymethyl 7 8 dihydropteridine => Dihydropteroate + H2O  (cytosol)
   Genes: WP_090083108.1

3. PABB, EC 2.6.1.85
   Chorismate + Ammonium => 4-amino-4-deoxychorismate + H2O  (cytosol)

Genes: WP_090083110.1, WP_090083108.1